One subsystem of EMBL GEMs Sediminibacillus halophilus CGMCC 1 6199, a genome-scale metabolic model of Sediminibacillus halophilus CGMCC 1 6199: 33 reactions and 31 genes.
The model file names no subsystems; reactions are grouped by the subsystem or pathway that their identifiers have in BiGG, VMH, KEGG or MetaCyc, so a group may be only a fragment of its pathway.

1. Adenosylmethionine decarboxylase, EC 4.1.1.50
   S-Adenosyl-L-methionine + H+ -> S-Adenosylmethioninamine + CO2  (cytosol)
   Genes: WP_074601074.1

2. Spermidine synthase, EC 2.5.1.16
   S-Adenosylmethioninamine + Putrescine -> 5-Methylthioadenosine + H+ + Spermidine  (cytosol)
   Genes: WP_074599850.1 or WP_074601046.1

3. Methylthioadenosine nucleosidase, EC 3.2.2.9
   5-Methylthioadenosine + H2O -> 5-Methylthio-D-ribose + Adenine  (cytosol)
   Genes: WP_074600937.1

4. 5-methylthioribose kinase, EC 2.7.1.100
   5-Methylthio-D-ribose + ATP -> ADP + H+ + 5-Methylthio-5-deoxy-D-ribose 1-phosphate  (cytosol)

5. 5-methylthioribose-1-phosphate isomerase, EC 5.3.1.23
   5-Methylthio-5-deoxy-D-ribose 1-phosphate <-> 5-Methylthio-5-deoxy-D-ribulose 1-phosphate  (cytosol)

6. 5-Methylthio-5-deoxy-D-ribulose 1-phosphate dehydratase, EC 4.2.1.109
   5-Methylthio-5-deoxy-D-ribulose 1-phosphate -> H2O + 2,3-diketo-5-methylthio-1-phosphopentane  (cytosol)

7. 2,3-diketo-5-methylthio-1-phosphopentane degradation reaction
   H2O + O2 + 2,3-diketo-5-methylthio-1-phosphopentane -> Formate + 2 H+ + Phosphate + 2-keto-4-methylthiobutyrate  (cytosol)

8. 2-keto-4-methylthiobutyrate transamination, EC 2.6.1.5, 2.6.1.57
   L-Glutamate + 2-keto-4-methylthiobutyrate -> 2-Oxoglutarate + L-Methionine  (cytosol)
   Genes: WP_074599998.1

9. 4-aminobutyrate transaminase, EC 2.6.1.19
   4-Aminobutanoate + 2-Oxoglutarate -> L-Glutamate + Succinic semialdehyde  (cytosol)
   Genes: WP_074599617.1

10. N-acetylglutamate synthase, EC 2.3.1.1
   Acetyl-CoA + L-Glutamate -> N-Acetyl-L-glutamate + CoA + H+  (cytosol)
   Genes: WP_074599613.1

11. Acetylglutamate kinase, EC 2.7.2.8
   N-Acetyl-L-glutamate + ATP -> N-Acetyl-L-glutamyl 5-phosphate + ADP  (cytosol)
   Genes: WP_074599615.1

12. N-acetyl-g-glutamyl-phosphate reductase, EC 1.2.1.38
   N-Acetyl-L-glutamate 5-semialdehyde + NADP+ + Phosphate <-> N-Acetyl-L-glutamyl 5-phosphate + H+ + NADPH  (cytosol)
   Genes: WP_074599611.1

13. Acetylornithine transaminase, EC 2.6.1.11
   N2-Acetyl-L-ornithine + 2-Oxoglutarate <-> N-Acetyl-L-glutamate 5-semialdehyde + L-Glutamate  (cytosol)
   Genes: WP_074599617.1

14. N-acetylornithine deacetylase
   N-Acetyl-L-glutamate 5-semialdehyde + H2O -> Acetate + L-Glutamate 5-semialdehyde  (cytosol)

15. L-glutamate 5-semialdehyde dehydratase (spontaneous)
   L-Glutamate 5-semialdehyde -> 1-Pyrroline-5-carboxylate + H+ + H2O  (cytosol)
   Genes: none (spontaneous)

16. 1-pyrroline-5-carboxylate dehydrogenase, EC 1.5.1.12
   1-Pyrroline-5-carboxylate + 2 H2O + NAD+ -> L-Glutamate + H+ + NADH  (cytosol)
   Genes: WP_074600207.1

17. Glutamate 5-kinase, EC 2.7.2.11
   ATP + L-Glutamate -> ADP + L-Glutamate 5-phosphate  (cytosol)
   Genes: WP_074597223.1

18. Glutamate-5-semialdehyde dehydrogenase, EC 1.2.1.41
   L-Glutamate 5-phosphate + H+ + NADPH -> L-Glutamate 5-semialdehyde + NADP+ + Phosphate  (cytosol)
   Genes: WP_074597222.1

19. Pyrroline-5-carboxylate reductase, EC 1.5.1.2
   1-Pyrroline-5-carboxylate + 2 H+ + NADPH -> NADP+ + L-Proline  (cytosol)
   Genes: WP_074599197.1 or WP_074600952.1

20. Pyrroline-5-carboxylate reductase(nadh), EC 1.5.99.8
   1-Pyrroline-5-carboxylate + 2 H+ + NADH -> NAD+ + L-Proline  (cytosol)
   Genes: WP_074600701.1

21. Succinate-semialdehyde dehydrogenase (NAD), EC 1.2.1.24
   H2O + NAD+ + Succinic semialdehyde -> 2 H+ + NADH + Succinate  (cytosol)
   Genes: WP_074600553.1

22. Succinate-semialdehyde dehydrogenase (NADP), EC 1.2.1.79
   H2O + NADP+ + Succinic semialdehyde -> 2 H+ + NADPH + Succinate  (cytosol)
   Genes: WP_074597928.1 or WP_074600553.1

23. Ornithine transaminase, EC 2.6.1.13
   2-Oxoglutarate + Ornithine -> L-Glutamate + L-Glutamate 5-semialdehyde  (cytosol)
   Genes: WP_074598116.1 or WP_074599617.1

24. Putrescine Transaminase, EC 2.6.1.82
   2-Oxoglutarate + Putrescine -> 4-Aminobutanal + L-Glutamate  (cytosol)

25. Aminobutyraldehyde dehydrogenase, EC 1.2.1.3
   4-Aminobutanal + H2O + NAD+ -> 4-Aminobutanoate + 2 H+ + NADH  (cytosol)
   Genes: WP_074597928.1 or WP_074600142.1 or WP_074600553.1

26. Aminopeptidase (pro-gly)
   H2O + L-Prolinylglycine -> Glycine + L-Proline  (cytosol)
   Genes: WP_074600002.1

27. Carbamoyl-phosphate synthase (glutamine-hydrolysing), EC 6.3.5.5
   2 ATP + L-Glutamine + H2O + Bicarbonate -> 2 ADP + Carbamoyl phosphate + L-Glutamate + 2 H+ + Phosphate  (cytosol)
   Genes: (WP_074597432.1 and WP_074597433.1) or (WP_074597432.1 and WP_074600667.1) or (WP_074600666.1 and WP_074600667.1)

28. Ornithine carbamoyltransferase, EC 2.1.3.3
   Carbamoyl phosphate + Ornithine <-> L-Citrulline + H+ + Phosphate  (cytosol)
   Genes: WP_074600665.1

29. Argininosuccinate synthase, EC 6.3.4.5
   L-Aspartate + ATP + L-Citrulline -> AMP + N(omega)-(L-Arginino)succinate + H+ + Diphosphate  (cytosol)
   Genes: WP_074600669.1

30. Argininosuccinate lyase, EC 4.3.2.1
   N(omega)-(L-Arginino)succinate <-> L-Arginine + Fumarate  (cytosol)
   Genes: WP_074598981.1 or WP_074600668.1

31. Arginine decarboxylase, EC 4.1.1.19
   L-Arginine + H+ -> Agmatine + CO2  (cytosol)
   Genes: WP_074597501.1

32. Agmatinase, EC 3.5.3.11
   Agmatine + H2O -> Putrescine + Urea  (cytosol)
   Genes: WP_074599851.1

33. Ornithine cyclodeaminase, EC 4.3.1.12
   Ornithine -> Ammonium + L-Proline  (cytosol)
   Genes: WP_074597800.1

Genes: WP_074599617.1, WP_074597928.1, WP_074600142.1, WP_074600553.1, WP_074599615.1, WP_074599613.1, WP_074601074.1, WP_074599851.1, WP_074599611.1, WP_074600002.1, WP_074597501.1, WP_074598981.1, WP_074600668.1, WP_074600669.1, WP_074597432.1, WP_074597433.1, WP_074600667.1, WP_074600666.1, WP_074597222.1, WP_074597223.1, WP_074600937.1, WP_074600665.1, WP_074597800.1, WP_074598116.1, WP_074600207.1, WP_074599197.1, WP_074600952.1, WP_074600701.1, WP_074599850.1, WP_074601046.1, WP_074599998.1

Subsystem: Arginine and proline metabolism